Pathway: Glyoxylate and dicarboxylate metabolism - Gallibacterium salpingitidis
KEGG pathway gss00630
Organism: Gallibacterium salpingitidis (Prokaryotes > Bacteria > other Gammaproteobacteria > Gallibacterium)
Projected from a reference pathway through KEGG orthologs, so not all of it need apply to this organism.
Class: Metabolism > Carbohydrate metabolism

Glyoxylate cycle (module M00012, partly present)
(1) Acetyl-CoA + Oxaloacetate <=> Citrate. Citrate + CoA <=> Acetyl-CoA + H2O + Oxaloacetate (R00351, EC 2.3.3.1). Catalysed by citrate synthase: NYR30_03430.
(2) Citrate <=> cis-Aconitate. Citrate <=> cis-Aconitate + H2O (R01325, EC 4.2.1.3). Catalysed by aconitate hydratase 2 / 2-methylisocitrate dehydratase: acnB (NYR30_02370).
(3) cis-Aconitate <=> Isocitrate. Isocitrate <=> cis-Aconitate + H2O (R01900, EC 4.2.1.3). Catalysed by aconitate hydratase 2 / 2-methylisocitrate dehydratase: acnB.
(4) Isocitrate => Glyoxylate. Reaction R00479. No gene is listed for this step.
(5) Acetyl-CoA + Glyoxylate => (S)-Malate. Reaction R00472 or R00473 then R10612. No gene is listed for this step.
(6) (S)-Malate <=> Oxaloacetate. (S)-Malate + NAD+ <=> Oxaloacetate + NADH + H+ (R00342, EC 1.1.1.37). Catalysed by malate dehydrogenase: mdh (NYR30_06565).

Further reactions
- 2-Phosphoglycolate => Glycolate. 2-Phosphoglycolate + H2O <=> Glycolate + Orthophosphate (R01334, EC 3.1.3.18). Catalysed by phosphoglycolate phosphatase: NYR30_00180.
- Hydrogen peroxide => Oxygen. 2 Hydrogen peroxide <=> Oxygen + 2 H2O (R00009, EC 1.11.1.6). Catalysed by catalase: NYR30_01280.
- Glycine => L-Serine. 5,10-Methylenetetrahydrofolate + Glycine + H2O <=> Tetrahydrofolate + L-Serine (R00945, EC 2.1.2.1). Catalysed by glycine hydroxymethyltransferase: NYR30_02230.
- Hydroxypyruvate => D-Glycerate. D-Glycerate + NAD+ <=> Hydroxypyruvate + NADH + H+ (R01388, EC 1.1.1.29, 1.1.1.81). Catalysed by glycerate dehydrogenase: NYR30_05895; glyoxylate/hydroxypyruvate/2-ketogluconate reductase: NYR30_10170.
- Hydroxypyruvate => D-Glycerate. D-Glycerate + NADP+ <=> Hydroxypyruvate + NADPH + H+ (R01392, EC 1.1.1.79, 1.1.1.81). Catalysed by glyoxylate/hydroxypyruvate/2-ketogluconate reductase: NYR30_10170.
- Glycine => Ammonia. Glycine + Tetrahydrofolate + NAD+ <=> 5,10-Methylenetetrahydrofolate + Ammonia + CO2 + NADH + H+ (R01221, EC 1.4.1.27). Catalysed by dihydrolipoyl dehydrogenase: lpdA (NYR30_03835).
- Formate <=> CO2. Formate + NAD+ <=> H+ + CO2 + NADH (R00519, EC 1.17.1.9). Catalysed by formate dehydrogenase iron-sulfur subunit: fdxH (NYR30_09140); formate dehydrogenase subunit gamma: NYR30_09135.
- Glycolate <=> Glyoxylate. Glycolate + NADP+ <=> Glyoxylate + NADPH + H+ (R00465, EC 1.1.1.79). Catalysed by glyoxylate/hydroxypyruvate/2-ketogluconate reductase: NYR30_10170.
- Glycolate <=> Glyoxylate. Glycolate + NAD+ <=> Glyoxylate + NADH + H+ (R00717, EC 1.1.1.29). Catalysed by glycerate dehydrogenase: NYR30_05895.
- L-Glutamate => L-Glutamine. ATP + L-Glutamate + Ammonia <=> ADP + Orthophosphate + L-Glutamine (R00253, EC 6.3.1.2). Catalysed by glutamine synthetase: glnA (NYR30_09245).
- D-Glycerate <=> 2-Hydroxy-3-oxopropanoate. D-Glycerate + NAD+ <=> 2-Hydroxy-3-oxopropanoate + NADH + H+ (R01745, EC 1.1.1.60). Catalysed by 2-hydroxy-3-oxopropionate reductase: garR (NYR30_03790).
- D-Glycerate <=> 2-Hydroxy-3-oxopropanoate. D-Glycerate + NADP+ <=> 2-Hydroxy-3-oxopropanoate + NADPH + H+ (R01747, EC 1.1.1.60). Catalysed by 2-hydroxy-3-oxopropionate reductase: garR.
- D-Glycerate => 2-Phospho-D-glycerate. D-Glycerate + ATP <=> 2-Phospho-D-glycerate + ADP (R08572, EC 2.7.1.165). Catalysed by glycerate 2-kinase: NYR30_03795.
- Acetate => Acetyl-CoA. ATP + Acetate + CoA <=> AMP + Diphosphate + Acetyl-CoA (R00235, EC 6.2.1.1). Catalysed by acetyl-CoA synthetase: acs (NYR30_08960).
- 4-Hydroxy-2-oxoglutarate <=> Pyruvate + Glyoxylate (R00470, EC 4.1.3.42). Catalysed by 2-dehydro-3-deoxyphosphogluconate aldolase / (4S)-4-hydroxy-2-oxoglutarate aldolase: NYR30_13545.

Compounds on the reference map, across all species
Oxygen; CO2; Ammonia; Pyruvate; Acetyl-CoA; L-Glutamate; 2-Oxoglutarate; Hydrogen peroxide; Acetate; Oxaloacetate; Glycine; Succinate; Glyoxylate; Formate; L-Glutamine; L-Serine; Succinyl-CoA; Propanoyl-CoA; Glycerone phosphate; Butanoyl-CoA; (S)-Malate; Citrate; Glycolate; Hydroxypyruvate; 3-Phospho-D-glycerate; Oxalate; D-Glycerate; Glycolaldehyde; Isocitrate; Oxalyl-CoA; Acetoacetyl-CoA; cis-Aconitate; meso-Tartaric acid; 2-Phospho-D-glycerate; (S)-Methylmalonyl-CoA; Formyl-CoA; Crotonoyl-CoA; Pentanoyl-CoA; (R,R)-Tartaric acid; Dihydroxyfumarate; 2-Phosphoglycolate; 4-Hydroxy-2-oxoglutarate; 2-Hydroxy-3-oxopropanoate; D-Ribulose 1,5-bisphosphate; (R)-Methylmalonyl-CoA; Ethylene glycol; Mesaconate; 3-Ethylmalate; 3-Oxalomalate; 3-Propylmalate; Formyl phosphate; 2-Hydroxy-3-oxoadipate; 2-Hydroxy-3-oxosuccinate; trans-2,3-Epoxysuccinate; (R)-3-Hydroxybutanoyl-CoA; L-threo-3-Methylaspartate; L-Malyl-CoA; L-erythro-3-Methylmalyl-CoA; 2-Methylfumaryl-CoA; N-Formylderivatives; (2S)-Ethylmalonyl-CoA; (2S)-Methylsuccinyl-CoA; (2R)-Ethylmalonyl-CoA; D-Ribulose 1-phosphate

Related pathways
- Glycolysis / Gluconeogenesis; Citrate cycle (TCA cycle); Pentose phosphate pathway; Ascorbate and aldarate metabolism; Fatty acid degradation; Purine metabolism; Alanine, aspartate and glutamate metabolism; Glycine, serine and threonine metabolism; Pyruvate metabolism; Carbon fixation by Calvin cycle; Vitamin B6 metabolism; Nitrogen metabolism
